Protein lipoylation via endogenous pathway in Pseudomonas multiresinivorans

Class: Protein modification. Proteins placed by automatic annotation (unreviewed entries).

Sub-pathway: protein N(6)-(lipoyl)lysine from octanoyl-[acyl-carrier-protein]
Step 1 of 2: lipoyl(octanoyl) transferase (EC 2.3.1.181). Genes: lipB (G4G71_28835, A0A7Z3BRR9)
  octanoyl-[ACP] + L-lysyl-[protein] = N(6)-octanoyl-L-lysyl-[protein] + holo-[ACP] + H(+) [RHEA:17665]
Step 2 of 2: lipoyl synthase (EC 2.8.1.8). Genes: lipA (G4G71_28830, A0A7Z3BRI1)
  [[Fe-S] cluster scaffold protein carrying a second [4Fe-4S](2+) cluster] + N(6)-octanoyl-L-lysyl-[protein] + 2 oxidized [2Fe-2S]-[ferredoxin] + 2 S-adenosyl-L-methionine + 4 H(+) = [[Fe-S] cluster scaffold protein] + N(6)-[(R)-dihydrolipoyl]-L-lysyl-[protein] + 4 Fe(3+) + 2 hydrogen sulfide + 2 5'-deoxyadenosine + 2 L-methionine + 2 reduced [2Fe-2S]-[ferredoxin] [RHEA:16585]
